Organism: Cucumis sativus
Source: PlantRegMap
Method: promoter scan with the factor's binding motif, no further support

Genes with the motif in their promoter (79):
Cucsa.031950, Cucsa.032970, Cucsa.042810, Cucsa.043550, Cucsa.045060, Cucsa.058380, Cucsa.058390, Cucsa.058630, Cucsa.073030, Cucsa.078590, Cucsa.083720, Cucsa.089250, Cucsa.096730, Cucsa.101610, Cucsa.104870, Cucsa.107060, Cucsa.112230, Cucsa.119720, Cucsa.121090, Cucsa.123520, Cucsa.124760, Cucsa.125490, Cucsa.135380, Cucsa.135870, Cucsa.141620,
Cucsa.143360, Cucsa.148640, Cucsa.149340, Cucsa.149680, Cucsa.153540, Cucsa.157970, Cucsa.158910, Cucsa.161890, Cucsa.161970, Cucsa.167130, Cucsa.172380, Cucsa.175920, Cucsa.176990, Cucsa.200070, Cucsa.202090, Cucsa.218370, Cucsa.229260, Cucsa.232030, Cucsa.232100, Cucsa.232730, Cucsa.239190, Cucsa.242560, Cucsa.244650, Cucsa.245600, Cucsa.248840,
Cucsa.249000, Cucsa.252340, Cucsa.252440, Cucsa.255310, Cucsa.259710, Cucsa.260970, Cucsa.272270, Cucsa.272420, Cucsa.277670, Cucsa.280760, Cucsa.280880, Cucsa.281440, Cucsa.286560, Cucsa.291540, Cucsa.301860, Cucsa.310200, Cucsa.312440, Cucsa.321840, Cucsa.321890, Cucsa.325240, Cucsa.334370, Cucsa.338530, Cucsa.338730, Cucsa.342010, Cucsa.346060,
Cucsa.358650, Cucsa.363680, Cucsa.387930, Cucsa.391520

Regulon: Cucsa.394820 targets
